Target: Ifit1bl2
Organism: Mus musculus (translated from human by orthology)
Evidence: text mining, prediction, high-throughput screens or automatic expansion of pathway diagrams; not curated as such by hand
Identifier: Q3U687

Text-mined or predicted regulation:
Irf3 (Interferon regulatory factor 3) induces transcription of Ifit1bl2 [ExTRI, GEREDB; PMID 11991981, 12829834, 18272581]
Zfp395 induces transcription of Ifit1bl2 [ExTRI; PMID 24086395]
Transcription factors without a cited paper, each regulates transcription of Ifit1bl2: Batf, Bcl11a, Ebf1, Egr1, Ep300, Irf4, Mef2a, Mef2c, Nfkb1, Pax5, Sp1, Spi1, Yy1 [ENCODE-distal]; Cebpa, Ets1 [PAZAR, DoRothEA confidence D]; Hhex [ReMap, DoRothEA confidence D]